# Cell cycle organisation > organellar DNA replication > genome stability maintenance > DNA translocase (RecG)

Organism: Cucumis sativus L.
Source: MapMan bin assignment (PLAZA 5.0)

Genes assigned to this bin (1):
- CsaV3_5G013670

Identifier: 13.5.8.2
Parent bin: Cell cycle organisation > organellar DNA replication > genome stability maintenance
